Organism: Halomonas lysinitropha. Proteins placed by automatic annotation (unreviewed entries).

Sub-pathway: (S)-allantoin from urate
Step 3 of 3: 2-oxo-4-hydroxy-4-carboxy-5-ureidoimidazoline decarboxylase (EC 4.1.1.97). Genes: pucL (HALO32_01166, A0A5K1I3V5)
  5-hydroxy-2-oxo-4-ureido-2,5-dihydro-1H-imidazole-5-carboxylate + H(+) = (S)-allantoin + CO2 [RHEA:26301]

Pathway: urate degradation (purine metabolism) in Halomonas lysinitropha.
